Menaquinone biosynthesis in Hymenobacter sedentarius

Class: Quinol/quinone metabolism. Proteins placed by automatic annotation (unreviewed entries).

Sub-pathway: menaquinol from 1,4-dihydroxy-2-naphthoate
Step 1 of 2: 1,4-dihydroxy-2-naphthoate polyprenyltransferase (EC 2.5.1.74). Genes: menA (AUC43_11510, A0A0U4AY40)
  an all-trans-polyprenyl diphosphate + 1,4-dihydroxy-2-naphthoate + H(+) = a 2-demethylmenaquinol + CO2 + diphosphate [RHEA:26478]
Step 2 of 2: demethylmenaquinone methyltransferase (EC 2.1.1.163). Genes: menG (AUC43_13290, A0A0U4C6P6)
  a 2-demethylmenaquinol + S-adenosyl-L-methionine = a menaquinol + S-adenosyl-L-homocysteine + H(+) [RHEA:42640]

Not placed at a step:
Member: 2-succinyl-5-enolpyruvyl-6-hydroxy-3-cyclohexene-1-carboxylic-acid synthase (EC 2.2.1.9). Genes: menD (AUC43_11890, A0A0U4AQA8)
  isochorismate + 2-oxoglutarate + H(+) = 5-enolpyruvoyl-6-hydroxy-2-succinyl-cyclohex-3-ene-1-carboxylate + CO2 [RHEA:25593]
Member: 1,4-dihydroxy-2-naphthoyl-CoA synthase (EC 4.1.3.36). Genes: menB (AUC43_11885, A0A0U3JZF0)
  2-succinylbenzoyl-CoA + H(+) = 1,4-dihydroxy-2-naphthoyl-CoA + H2O [RHEA:26562]
